Atrazine degradation - Pectobacterium polonicum
KEGG pathway ppoo00791
Organism: Pectobacterium polonicum (Prokaryotes > Bacteria > Enterobacteria > Pectobacterium)
Derived from the reference map by orthology, which does not show that the pathway is active here.
Class: Metabolism > Xenobiotics biodegradation and metabolism

Reactions:
  Urea => Urea-1-carboxylate. ATP + Urea + HCO3- <=> ADP + Orthophosphate + Urea-1-carboxylate (R00774, EC 6.3.4.6). Catalysed by urea/guanidine carboxylase: uca (LW347_11135), uca (LW347_12160).
  Urea-1-carboxylate => CO2. Urea-1-carboxylate + H2O <=> 2 CO2 + 2 Ammonia (R00005, EC 3.5.1.54). Catalysed by allophanate hydrolase: atzF (LW347_11140).
  ATP + Guanidine + HCO3- <=> ADP + Orthophosphate + Carboxyguanidine (R13626, EC 6.3.4.26). Catalysed by urea/guanidine carboxylase: uca.

Compounds on the reference map, across all species:
CO2; Urea; Urea-1-carboxylate; Cyanamide; Atrazine; Hydroxyatrazine; N-Isopropylammelide; Cyanuric acid; Biuret; Deisopropylatrazine; Deisopropylhydroxyatrazine; N-Ethylammelide; Deethylatrazine; Deisopropyldeethylatrazine; Ammeline; Ammelide; 2-Chloro-4-hydroxy-6-amino-1,3,5-triazine; Melamine; Cyromazine; N-Cyclopropylammeline; N-Cyclopropylammelide; 1-Carboxybiuret; Urea-1,3-dicarboxylate
